MapMan bin: Coenzyme metabolism > pyridoxalphosphate synthesis
Species: Chondrus crispus
Database: MapMan bin assignment (Mercator4 X4, Ensembl Plants 39)
Identifier: 7.7
Parent bin: Coenzyme metabolism
Child terms with annotated genes: Coenzyme metabolism > pyridoxalphosphate synthesis > pyridoxal 5'-phosphate synthase complex (2); Coenzyme metabolism > pyridoxalphosphate synthesis > salvage biosynthetic pathway (1)

Coenzyme metabolism > pyridoxalphosphate synthesis > pyridoxal 5'-phosphate synthase complex (2):
- CHC_T00000298001 (hypothetical protein)
- CHC_T00008684001 (stress-inducible pyridoxine biosynthesis protein SOR)

Coenzyme metabolism > pyridoxalphosphate synthesis > salvage biosynthetic pathway (1):
CHC_T00004634001
